A KEGG organism pathway
Organism: Pseudoalteromonas viridis (Prokaryotes > Bacteria > other Gammaproteobacteria > Pseudoalteromonas)
Genes are placed on KEGG's reference pathway by orthology. The organism may not use every step.

Reaction sequence 1
Step 1: L-Aspartate => Iminoaspartate. L-Aspartate + Oxygen <=> Iminoaspartate + Hydrogen peroxide (R00481, EC 1.4.3.16). Catalysed by L-aspartate oxidase: nadB (J5X90_17595).
Step 2: Iminoaspartate => Quinolinate. Quinolinate + 2 H2O + Orthophosphate <=> Iminoaspartate + Glycerone phosphate (R04292, EC 2.5.1.72). Catalysed by quinolinate synthase: nadA (J5X90_17235).
Step 3: Quinolinate => Nicotinate D-ribonucleotide. Nicotinate D-ribonucleotide + Diphosphate + CO2 <=> Quinolinate + 5-Phospho-alpha-D-ribose 1-diphosphate (R03348, EC 2.4.2.19). Catalysed by nicotinate-nucleotide pyrophosphorylase (carboxylating): nadC (J5X90_03090).
Step 4: Nicotinate D-ribonucleotide <=> Deamino-NAD+. ATP + Nicotinate D-ribonucleotide <=> Diphosphate + Deamino-NAD+ (R03005, EC 2.7.7.18). Catalysed by nicotinate-nucleotide adenylyltransferase: nadD (J5X90_18530).
Step 5: Deamino-NAD+ => NAD+. ATP + Deamino-NAD+ + Ammonia <=> AMP + Diphosphate + NAD+ (R00189, EC 6.3.1.5). Catalysed by NAD+ synthase: nadE (J5X90_05995).

Further reactions
  Succinate semialdehyde => Succinate. Succinate semialdehyde + NAD+ + H2O <=> Succinate + NADH + H+ (R00713, EC 1.2.1.16). Catalysed by succinate-semialdehyde dehydrogenase / glutarate-semialdehyde dehydrogenase: J5X90_01990.
  Succinate semialdehyde => Succinate. Succinate semialdehyde + NADP+ + H2O <=> Succinate + NADPH + H+ (R00714, EC 1.2.1.16, 1.2.1.79). Catalysed by succinate-semialdehyde dehydrogenase / glutarate-semialdehyde dehydrogenase: J5X90_01990.
  Nicotinate D-ribonucleotide => Nicotinate D-ribonucleoside. Nicotinate D-ribonucleotide + H2O <=> Nicotinate D-ribonucleoside + Orthophosphate (R03346, EC 3.1.3.5). Catalysed by 5'/3'-nucleotidase: surE (J5X90_02475); 5'-nucleotidase / UDP-sugar diphosphatase: J5X90_20420.
  Nicotinate D-ribonucleoside <=> Nicotinate. Nicotinate D-ribonucleoside + Orthophosphate <=> Nicotinate + alpha-D-Ribose 1-phosphate + H+ (R02295, EC 2.4.2.1). Catalysed by purine-nucleoside phosphorylase: deoD (J5X90_09540), deoD (J5X90_22465).
  Deamino-NAD+ => Nicotinate D-ribonucleotide. Deamino-NAD+ + H2O <=> AMP + Nicotinate D-ribonucleotide (R03004, EC 3.6.1.22, 3.6.1.9). Catalysed by NAD+ diphosphatase: nudC (J5X90_13840); nucleoside triphosphate diphosphatase: mazG (J5X90_10265).
  NAD+ => Nicotinamide D-ribonucleotide. NAD+ + H2O <=> AMP + Nicotinamide D-ribonucleotide (R00103, EC 3.6.1.22, 3.6.1.9). Catalysed by NAD+ diphosphatase: nudC; nucleoside triphosphate diphosphatase: mazG.
  Nicotinamide D-ribonucleotide <=> NAD+. ATP + Nicotinamide D-ribonucleotide <=> Diphosphate + NAD+ (R00137, EC 2.7.7.18). Catalysed by nicotinate-nucleotide adenylyltransferase: nadD.
  NAD+ => NADP+. ATP + NAD+ <=> ADP + NADP+ (R00104, EC 2.7.1.23). Catalysed by NAD+ kinase: nadK (J5X90_17365).
  NAD+ <=> NADP+. NADPH + NAD+ <=> NADP+ + NADH (R00112, EC 1.6.1.1). Catalysed by NAD(P) transhydrogenase: sthA (J5X90_06715).
  Nicotinamide D-ribonucleotide => Nicotinate D-ribonucleotide. Nicotinamide D-ribonucleotide + H2O <=> Nicotinate D-ribonucleotide + Ammonia (R02322, EC 3.5.1.42). Catalysed by nicotinamide-nucleotide amidase: J5X90_08515.
  Nicotinamide D-ribonucleotide => Nicotinamide-beta-riboside. Nicotinamide D-ribonucleotide + H2O <=> Nicotinamide-beta-riboside + Orthophosphate (R02323, EC 3.1.3.5). Catalysed by 5'/3'-nucleotidase: surE; 5'-nucleotidase / UDP-sugar diphosphatase: J5X90_20420.
  Nicotinamide-beta-riboside <=> Nicotinamide. Nicotinamide-beta-riboside + Orthophosphate <=> Nicotinamide + alpha-D-Ribose 1-phosphate (R02294, EC 2.4.2.1). Catalysed by purine-nucleoside phosphorylase: deoD.

The pathway described above: Nicotinate and nicotinamide metabolism - Pseudoalteromonas viridis
KEGG pathway pvb00760
Class: Metabolism > Metabolism of cofactors and vitamins

Modules complete in this genome
  NAD biosynthesis, aspartate => quinolinate => NAD (M00115)
